Solute transport > carrier-mediated transport > MFS superfamily > anion transporter (NRT1/PTR)
Sequoiadendron giganteum, MapMan bin assignment (PLAZA 5.0)

Identifier: 24.2.2.9
Parent bin: Solute transport > carrier-mediated transport > MFS superfamily

Genes assigned to this bin (153):
SEGI_31209, SEGI_34169, SEGI_36928, SEGI_29618, SEGI_28595, SEGI_20462, SEGI_37180, SEGI_16953, SEGI_06300, SEGI_27849, SEGI_27615, SEGI_36433, SEGI_19473, SEGI_17118, SEGI_29629, SEGI_07392, SEGI_36067, SEGI_00212, SEGI_38738, SEGI_10046, SEGI_07923, SEGI_14503, SEGI_03300, SEGI_10667, SEGI_38569,
SEGI_12911, SEGI_16340, SEGI_29576, SEGI_40894, SEGI_26652, SEGI_04654, SEGI_35375, SEGI_26982, SEGI_39143, SEGI_28179, SEGI_35433, SEGI_40791, SEGI_32548, SEGI_27747, SEGI_12318, SEGI_37474, SEGI_20920, SEGI_25671, SEGI_10548, SEGI_27257, SEGI_40681, SEGI_10978, SEGI_26032, SEGI_29187, SEGI_41493,
SEGI_40480, SEGI_18208, SEGI_18424, SEGI_03055, SEGI_21959, SEGI_15595, SEGI_30659, SEGI_17827, SEGI_24109, SEGI_20215, SEGI_09807, SEGI_24203, SEGI_13719, SEGI_09151, SEGI_01717, SEGI_32723, SEGI_00463, SEGI_04194, SEGI_14884, SEGI_38042, SEGI_23365, SEGI_18454, SEGI_08415, SEGI_15782, SEGI_29724,
SEGI_35640, SEGI_38334, SEGI_13461, SEGI_24378, SEGI_14235, SEGI_02630, SEGI_40394, SEGI_26139, SEGI_24704, SEGI_03105, SEGI_15495, SEGI_15461, SEGI_27252, SEGI_37712, SEGI_17808, SEGI_17150, SEGI_27128, SEGI_33012, SEGI_21637, SEGI_29863, SEGI_18526, SEGI_23722, SEGI_24317, SEGI_06340, SEGI_24090,
SEGI_05021, SEGI_15999, SEGI_08639, SEGI_09442, SEGI_16138, SEGI_36588, SEGI_35794, SEGI_13196, SEGI_17142, SEGI_08555, SEGI_19529, SEGI_24782, SEGI_21168, SEGI_01754, SEGI_36272, SEGI_11066, SEGI_33541, SEGI_28253, SEGI_15881, SEGI_13542, SEGI_08658, SEGI_21973, SEGI_36708, SEGI_39824, SEGI_26956,
SEGI_20101, SEGI_22379, SEGI_00182, SEGI_25465, SEGI_12227, SEGI_10036, SEGI_21513, SEGI_11857, SEGI_00397, SEGI_27759, SEGI_18540, SEGI_28148, SEGI_10782, SEGI_27125, SEGI_01733, SEGI_26424, SEGI_03148, SEGI_26352, SEGI_25344, SEGI_20777, SEGI_12715, SEGI_26539, SEGI_02840, SEGI_25981, SEGI_23333,
SEGI_12265, SEGI_28097, SEGI_32475
